Glutathione metabolism - Indicator indicator (greater honeyguide)
KEGG pathway iin00480
Organism: Indicator indicator (greater honeyguide) (Eukaryotes > Animals > Birds > other Telluraves)
Derived from the reference map by orthology, which does not show that the pathway is active here.
Only part of this genome's gene assignments is listed here.
Class: Metabolism > Metabolism of other amino acids

Glutathione biosynthesis, glutamate => glutathione (module M00118, complete in this genome):
1) L-Glutamate => gamma-L-Glutamyl-L-cysteine. ATP + L-Glutamate + L-Cysteine <=> ADP + Orthophosphate + gamma-L-Glutamyl-L-cysteine (R00894, EC 6.3.2.2). Catalysed by glutamate---cysteine ligase catalytic subunit: GCLC (128968881); glutamate---cysteine ligase regulatory subunit: GCLM (128969240).
2) gamma-L-Glutamyl-L-cysteine => Glutathione. ATP + gamma-L-Glutamyl-L-cysteine + Glycine <=> ADP + Orthophosphate + Glutathione (R00497, EC 6.3.2.3). Catalysed by glutathione synthase: GSS (128975153).

Further reactions:
  gamma-L-Glutamyl-L-cysteine => L-Cysteine + 5-Oxoproline. gamma-L-Glutamyl-L-cysteine <=> 5-Oxoproline + L-Cysteine (R02743, EC 4.3.2.9). Catalysed by gamma-glutamylcyclotransferase: GGCT (128970020).
  5-Oxoproline => L-Glutamate. ATP + 5-Oxoproline + 2 H2O <=> ADP + Orthophosphate + L-Glutamate (R00251, EC 3.5.2.9). Catalysed by 5-oxoprolinase (ATP-hydrolysing): OPLAH (128980173).
  NADPH + Glutathione disulfide => NADP+ + Glutathione. 2 Glutathione + NADP+ <=> Glutathione disulfide + NADPH + H+ (R00115, EC 1.8.1.7). Catalysed by glutathione reductase (NADPH): GSR (128975404).
  Glutathione => Glutathione disulfide. Hydrogen peroxide + 2 Glutathione <=> Glutathione disulfide + 2 H2O (R00274, EC 1.11.1.9). Catalysed by glutathione peroxidase: GPX7 (128969528), GPX1 (128971705), GPX3 (128972797), GPX2 (128974141), GPX8 (128979585).
  Glutathione => Cys-Gly + L-Glutamate. Glutathione + H2O <=> Cys-Gly + L-Glutamate (R00494, EC 3.4.19.13). Catalysed by gamma-glutamyltranspeptidase / glutathione hydrolase: GGT7 (128975308); gamma-glutamyltranspeptidase / glutathione hydrolase / leukotriene-C4 hydrolase: GGT5 (128975642), GGT1 (128975718).
  Cys-Gly => Glycine + L-Cysteine. Cys-Gly + H2O <=> L-Cysteine + Glycine (R00899, EC 3.4.11.2). Catalysed by aminopeptidase N: ANPEP (128972021).
  Glutathione + L-Amino acid => (5-L-Glutamyl)-L-amino acid + Cys-Gly. Glutathione + L-Amino acid <=> Cys-Gly + (5-L-Glutamyl)-L-amino acid (R01262, EC 2.3.2.2). Catalysed by gamma-glutamyltranspeptidase / glutathione hydrolase: GGT7; gamma-glutamyltranspeptidase / glutathione hydrolase / leukotriene-C4 hydrolase: GGT5, GGT1.
  (5-L-Glutamyl)-L-amino acid <=> 5-Oxoproline + L-Amino acid (R03749, EC 4.3.2.9). Catalysed by gamma-glutamylcyclotransferase: GGCT.
  Glutathione => Glutathione disulfide. Insulin + 2 Glutathione <=> Reduced insulin + Glutathione disulfide (R02824, EC 1.8.4.2). Catalysed by protein-disulfide reductase (glutathione): TXNDC12 (128969548).
  RX + Glutathione => R-S-Glutathione. RX + Glutathione <=> Halide + R-S-Glutathione (R03522, EC 2.5.1.18). Catalysed by prostaglandin-H2 D-isomerase / glutathione transferase: HPGDS (128968653); glutathione S-transferase kappa 1: GSTK1 (128971160); glutathione transferase: LANCL1 (128967073).
  R-S-Glutathione => R-S-Cysteinylglycine + L-Glutamate. R-S-Glutathione + H2O <=> R-S-Cysteinylglycine + L-Glutamate (R03916, EC 2.3.2.2). Catalysed by gamma-glutamyltranspeptidase / glutathione hydrolase: GGT7; gamma-glutamyltranspeptidase / glutathione hydrolase / leukotriene-C4 hydrolase: GGT5, GGT1.
  R-S-Cysteinylglycine => S-Substituted L-cysteine + Glycine. R-S-Cysteinylglycine + H2O <=> S-Substituted L-cysteine + Glycine (R04951, EC 3.4.11.2). Catalysed by aminopeptidase N: ANPEP.
  Glutathione => Glutathione disulfide. Protein dithiol + Glutathione disulfide <=> Protein disulfide + 2 Glutathione (R03915, EC 1.8.4.2). Catalysed by protein-disulfide reductase (glutathione): TXNDC12.
  Glutathione <=> Cys-Gly + 5-Oxoproline (R11861, EC 4.3.2.7). Catalysed by glutathione-specific gamma-glutamylcyclotransferase: CHAC2 (128969070), CHAC1 (128981814).
  Spermidine => Spermine. S-Adenosylmethioninamine + Spermidine <=> 5'-Methylthioadenosine + Spermine (R02869, EC 2.5.1.22). Catalysed by spermine synthase: SMS (128969521).
  Tryparedoxin => Tryparedoxin disulfide. 2'-Deoxyribonucleoside diphosphate + Tryparedoxin disulfide + H2O <=> Ribonucleoside diphosphate + Tryparedoxin (R08363, EC 1.17.4.1). Catalysed by ribonucleoside-diphosphate reductase subunit M1: RRM1 (128980489); ribonucleoside-diphosphate reductase subunit M2: RRM2 (128968883), RRM2B (128970239).
  Trypanothione => Trypanothione disulfide. 2'-Deoxyribonucleoside diphosphate + Trypanothione disulfide + H2O <=> Ribonucleoside diphosphate + Trypanothione (R08364, EC 1.17.4.1). Catalysed by ribonucleoside-diphosphate reductase subunit M1: RRM1; ribonucleoside-diphosphate reductase subunit M2: RRM2, RRM2B.
  NADP+ => NADPH. Isocitrate + NADP+ <=> 2-Oxoglutarate + CO2 + NADPH + H+ (R00267, EC 1.1.1.42). Catalysed by isocitrate dehydrogenase: IDH1 (128966934), IDH2 (128972052).
  NADP+ => NADPH. 6-Phospho-D-gluconate + NADP+ <=> D-Ribulose 5-phosphate + CO2 + NADPH + H+ (R01528, EC 1.1.1.44). Catalysed by 6-phosphogluconate dehydrogenase: PGD (128977412).
  L-Ornithine => Putrescine. L-Ornithine <=> Putrescine + CO2 (R00670, EC 4.1.1.17). Catalysed by ornithine decarboxylase: ODC1 (128968977).

Modules complete in this genome:
  Glutathione biosynthesis, glutamate => glutathione (M00118)
